MapMan bin: Protein modification > methylation > type-I arginine N-methyltransferase (PRMT10)
Species: Sorghum bicolor
Database: MapMan bin assignment (PLAZA 5.0)
Identifier: 18.10.2
Parent bin: Protein modification > methylation

Genes assigned to this bin (1):
- LOC8068760 (protein arginine N-methyltransferase PRMT10)
